BCOR
Organism: Homo sapiens
Evidence: text mining, prediction, high-throughput screens or automatic expansion of pathway diagrams; not curated as such by hand
Identifier: Q6W2J9
Protein name: BCL-6 corepressor

Text-mined or predicted regulation:
MAPK10 (Mitogen-activated protein kinase 10) acts on BCOR [NetworKIN; PMID 17570479]
KDM2A (Lysine-specific demethylase 2A) induces transcription of BCOR [ExTRI; PMID 23074094]
MBD2 (Methyl-CpG-binding domain protein 2) induces transcription of BCOR [ExTRI; PMID 23074094]
NCOR2 (Nuclear receptor corepressor 2) induces transcription of BCOR [ExTRI; PMID 19491398]
Transcription factors without a cited paper, each regulates transcription of BCOR: ARNT, ASCL1, ATF1, ATF2, ATF7, BCL11A, BCL6, CEBPD, CREB1, CREB3, CREM, CTCFL, CXXC4, E2F6, EBF1, ELF1, ELF3, ERG, ESR2, ESRRA, ETV1, ETV4, FLI1, FOSL1, FOXA2, FOXK2, FOXP1, FOXP2, GABPA, GATA1, GATA4, GATA6, GFI1B, GTF2B, HMBOX1, HSF1, IKZF1, IRF1, IRF2, JUNB, JUND, KDM5B, KLF1, KLF13, KLF5, KLF6, KLF9, LYL1, MAF, MAFF, MAX, MAZ, MBD1, MEF2A, MEF2B, MEIS2, MNT, MXI1, MYB, MYC, MYCN, MYNN, NANOG, NEUROD1, NFE2, NFE2L2, NFIC, NFKB2, NR2F1, NR2F2, NR2F6, NR3C1, NRF1, PAX5, PDX1, PKNOX1, POU2F2, POU5F1, PROX1, RELB, REST, RUNX1, RUNX2, RUNX3, RXRA, SETDB1, SIX2, SMAD1, SMAD3, SMAD5, SNAI2, SP1, SREBF2, STAT3, STAT5A, TAL1, TBP, TCF12, TCF3, TCF7, TCF7L2, TEAD4, TFAP4, TFDP1, TP63, TWIST1, USF1, VDR, YY1, ZBED1, ZBTB7A, ZEB1, ZEB2, ZHX1, ZHX2, ZKSCAN1, ZNF143, ZNF175, ZNF24, ZNF384, ZNF639 [ReMap, DoRothEA confidence D]; BHLHE40, NFKB1, RARA, RELA [ARACNe-GTEx, ReMap, DoRothEA confidence C]; CEBPA, ESR1, FOS, FOXA1, SOX2 [PAZAR, DoRothEA confidence D]; CTCF [ARACNe-GTEx, PAZAR, DoRothEA confidence D]; E2F1, ZNF263 [HOCOMOCO, PAZAR, ReMap, DoRothEA confidence B]; E2F4, EGR1, ETS1, GATA2, GATA3, HNF4A, MITF, SPI1, STAT1, TFAP2C [PAZAR, ReMap, DoRothEA confidence B]; HIF1A [HOCOMOCO, JASPAR, ReMap, DoRothEA confidence C]; HNF4G, PBX2, SOX6, THAP1 [JASPAR, ReMap, DoRothEA confidence C]; NR4A1 [HOCOMOCO, ReMap, DoRothEA confidence C]
Phosphorylation at Ser423 by MAPK10 [KEA; PMID 17570479]